Coenzyme A biosynthesis in Helicobacter canis NCTC 12740

Class: Cofactor biosynthesis. Proteins placed by automatic annotation (unreviewed entries).

Sub-pathway: CoA from (R)-pantothenate
Step 1 of 5: pantothenate kinase (EC 2.7.1.33). Genes: coaX (HMPREF2087_00027, V8CID3)
  (R)-pantothenate + ATP = (R)-4'-phosphopantothenate + ADP + H(+) [RHEA:16373]
Step 3 of 5: phosphopantothenoylcysteine decarboxylase (EC 4.1.1.36); phosphopantothenate--cysteine ligase (CTP) (EC 6.3.2.5). Genes: coaBC (HMPREF2087_01183, V8CHA0)
  N-[(R)-4-phosphopantothenoyl]-L-cysteine + H(+) = (R)-4'-phosphopantetheine + CO2 [RHEA:16793]
  (R)-4'-phosphopantothenate + L-cysteine + CTP = N-[(R)-4-phosphopantothenoyl]-L-cysteine + CMP + diphosphate + H(+) [RHEA:19397]
Step 4 of 5: pantetheine-phosphate adenylyltransferase (EC 2.7.7.3). Genes: coaD (HMPREF2087_01121, V8CJ11)
  (R)-4'-phosphopantetheine + ATP + H(+) = 3'-dephospho-CoA + diphosphate [RHEA:19801]
Step 5 of 5: dephospho-CoA kinase (EC 2.7.1.24). Genes: coaE (HMPREF2087_01356, V8CIT4)
  3'-dephospho-CoA + ATP = ADP + CoA + H(+) [RHEA:18245]
